Organism: Ovis aries

Ligands in cell-cell communication lists:
IL20: listed by ConnectomeDB2025; inferred from the human pair; PMID 11564763, 12351624
IL22: listed by ConnectomeDB2025; inferred from the human pair; PMID 11035029
IL24: listed by ConnectomeDB2025; inferred from the human pair; PMID 11564763, 11706020, 12351624

Receptor: IL22RA1